CDP-diacylglycerol biosynthesis in Athene cunicularia

Class: Phospholipid metabolism. Proteins placed by automatic annotation (unreviewed entries).

Sub-pathway: CDP-diacylglycerol from sn-glycerol 3-phosphate
Step 1 of 3: glycerol-3-phosphate 1-O-acyltransferase (EC 2.3.1.15). Genes: GPAM (A0A663MHQ2)
  sn-glycerol 3-phosphate + an acyl-CoA = a 1-acyl-sn-glycero-3-phosphate + CoA [RHEA:15325]
  sn-glycerol 3-phosphate + hexadecanoyl-CoA = 1-hexadecanoyl-sn-glycero-3-phosphate + CoA [RHEA:35723]
  sn-glycerol 3-phosphate + (9Z)-octadecenoyl-CoA = 1-(9Z-octadecenoyl)-sn-glycero-3-phosphate + CoA [RHEA:37199]
  (9Z,12Z)-octadecadienoyl-CoA + sn-glycerol 3-phosphate = 1-(9Z,12Z)-octadecadienoyl-sn-glycero-3-phosphate + CoA [RHEA:37203]
  dodecanoyl-CoA + sn-glycerol 3-phosphate = 1-dodecanoyl-sn-glycerol 3-phosphate + CoA [RHEA:35727]
  sn-glycerol 3-phosphate + octadecanoyl-CoA = 1-octadecanoyl-sn-glycero-3-phosphate + CoA [RHEA:37195]
  1-acyl-sn-glycero-3-phospho-(1'-sn-glycerol) + an acyl-CoA = a 1,2-diacyl-sn-glycero-3-phospho-(1'-sn-glycerol) + CoA [RHEA:33203]
Step 3 of 3: phosphatidate cytidylyltransferase (EC 2.7.7.41). Genes: TAMM41 (A0A663MKM6)
  a 1,2-diacyl-sn-glycero-3-phosphate + CTP + H(+) = a CDP-1,2-diacyl-sn-glycerol + diphosphate [RHEA:16229]
Step 3 of 3: phosphatidate cytidylyltransferase (EC 2.7.7.41). Genes: CDS1 (A0A663M1Q7)
  a 1,2-diacyl-sn-glycero-3-phosphate + CTP + H(+) = a CDP-1,2-diacyl-sn-glycerol + diphosphate [RHEA:16229]
  1-octadecanoyl-2-(5Z,8Z,11Z,14Z-eicosatetraenoyl)-sn-glycero-3-phosphate + CTP + H(+) = 1-octadecanoyl-2-(5Z,8Z,11Z,14Z-eicosatetraenoyl)-sn-glycero-3-cytidine-5'-diphosphate + diphosphate [RHEA:45648]
  1,2-di-(5Z,8Z,11Z,14Z)-eicosatetraenoyl-sn-glycero-3-phosphate + CTP + H(+) = 1,2-di-(5Z,8Z,11Z,14Z-eicosatetraenoyl)-sn-glycero-3-cytidine-5'-diphosphate + diphosphate [RHEA:45656]
  1,2-di-(9Z-octadecenoyl)-sn-glycero-3-phosphate + CTP + H(+) = 1,2-di-(9Z-octadecenoyl)-sn-glycero-3-cytidine-5'-diphosphate + diphosphate [RHEA:45676]
  1-octadecanoyl-2-(9Z,12Z-octadecadienoyl)-sn-glycero-3-phosphate + CTP + H(+) = 1-octadecanoyl-2-(9Z,12Z-octadecadienoyl)-sn-glycero-3-cytidine-5'-diphosphate + diphosphate [RHEA:45660]
  1,2-di-(9Z,12Z-octadecadienoyl)-sn-glycero-3-phosphate + CTP + H(+) = 1,2-di-(9Z,12Z-octadecadienoyl)-sn-glycero-3-cytidine-5'-diphosphate + diphosphate [RHEA:45672]
  1-octadecanoyl-2-(4Z,7Z,10Z,13Z,16Z,19Z-docosahexaenoyl)-sn-glycero-3-phosphate + CTP + H(+) = 1-octadecanoyl-2-(4Z,7Z,10Z,13Z,16Z,19Z-docosahexaenoyl)-sn-glycero-3-cytidine-5'-diphosphate + diphosphate [RHEA:45668]
  1-octadecanoyl-2-(9Z-octadecenoyl)-sn-glycero-3-phosphate + CTP + H(+) = 1-octadecanoyl-2-(9Z-octadecenoyl)-sn-glycero-3-cytidine-5'-diphosphate + diphosphate [RHEA:45664]
  1-hexadecanoyl-2-(5Z,8Z,11Z,14Z-eicosatetraenoyl)-sn-glycero-3-phosphate + CTP + H(+) = 1-hexadecanoyl-2-(5Z,8Z,11Z,14Z-eicosatetraenoyl)-sn-glycero-3-cytidine-5'-diphosphate + diphosphate [RHEA:45652]
Step 3 of 3: phosphatidate cytidylyltransferase (EC 2.7.7.41). Genes: CDS1 (A0A663M0V1)
  a 1,2-diacyl-sn-glycero-3-phosphate + CTP + H(+) = a CDP-1,2-diacyl-sn-glycerol + diphosphate [RHEA:16229]
  1-octadecanoyl-2-(5Z,8Z,11Z,14Z-eicosatetraenoyl)-sn-glycero-3-phosphate + CTP + H(+) = 1-octadecanoyl-2-(5Z,8Z,11Z,14Z-eicosatetraenoyl)-sn-glycero-3-cytidine-5'-diphosphate + diphosphate [RHEA:45648]
  1,2-di-(9Z,12Z-octadecadienoyl)-sn-glycero-3-phosphate + CTP + H(+) = 1,2-di-(9Z,12Z-octadecadienoyl)-sn-glycero-3-cytidine-5'-diphosphate + diphosphate [RHEA:45672]
  1-octadecanoyl-2-(9Z,12Z-octadecadienoyl)-sn-glycero-3-phosphate + CTP + H(+) = 1-octadecanoyl-2-(9Z,12Z-octadecadienoyl)-sn-glycero-3-cytidine-5'-diphosphate + diphosphate [RHEA:45660]
  1-octadecanoyl-2-(9Z-octadecenoyl)-sn-glycero-3-phosphate + CTP + H(+) = 1-octadecanoyl-2-(9Z-octadecenoyl)-sn-glycero-3-cytidine-5'-diphosphate + diphosphate [RHEA:45664]
  1-octadecanoyl-2-(4Z,7Z,10Z,13Z,16Z,19Z-docosahexaenoyl)-sn-glycero-3-phosphate + CTP + H(+) = 1-octadecanoyl-2-(4Z,7Z,10Z,13Z,16Z,19Z-docosahexaenoyl)-sn-glycero-3-cytidine-5'-diphosphate + diphosphate [RHEA:45668]
  1-hexadecanoyl-2-(5Z,8Z,11Z,14Z-eicosatetraenoyl)-sn-glycero-3-phosphate + CTP + H(+) = 1-hexadecanoyl-2-(5Z,8Z,11Z,14Z-eicosatetraenoyl)-sn-glycero-3-cytidine-5'-diphosphate + diphosphate [RHEA:45652]
  1,2-di-(5Z,8Z,11Z,14Z)-eicosatetraenoyl-sn-glycero-3-phosphate + CTP + H(+) = 1,2-di-(5Z,8Z,11Z,14Z-eicosatetraenoyl)-sn-glycero-3-cytidine-5'-diphosphate + diphosphate [RHEA:45656]
  1,2-di-(9Z-octadecenoyl)-sn-glycero-3-phosphate + CTP + H(+) = 1,2-di-(9Z-octadecenoyl)-sn-glycero-3-cytidine-5'-diphosphate + diphosphate [RHEA:45676]
Step 3 of 3: phosphatidate cytidylyltransferase (EC 2.7.7.41). Genes: CDS1 (A0A663M1T9)
  a 1,2-diacyl-sn-glycero-3-phosphate + CTP + H(+) = a CDP-1,2-diacyl-sn-glycerol + diphosphate [RHEA:16229]
  1-hexadecanoyl-2-(5Z,8Z,11Z,14Z-eicosatetraenoyl)-sn-glycero-3-phosphate + CTP + H(+) = 1-hexadecanoyl-2-(5Z,8Z,11Z,14Z-eicosatetraenoyl)-sn-glycero-3-cytidine-5'-diphosphate + diphosphate [RHEA:45652]
  1-octadecanoyl-2-(4Z,7Z,10Z,13Z,16Z,19Z-docosahexaenoyl)-sn-glycero-3-phosphate + CTP + H(+) = 1-octadecanoyl-2-(4Z,7Z,10Z,13Z,16Z,19Z-docosahexaenoyl)-sn-glycero-3-cytidine-5'-diphosphate + diphosphate [RHEA:45668]
  1-octadecanoyl-2-(5Z,8Z,11Z,14Z-eicosatetraenoyl)-sn-glycero-3-phosphate + CTP + H(+) = 1-octadecanoyl-2-(5Z,8Z,11Z,14Z-eicosatetraenoyl)-sn-glycero-3-cytidine-5'-diphosphate + diphosphate [RHEA:45648]
  1,2-di-(9Z,12Z-octadecadienoyl)-sn-glycero-3-phosphate + CTP + H(+) = 1,2-di-(9Z,12Z-octadecadienoyl)-sn-glycero-3-cytidine-5'-diphosphate + diphosphate [RHEA:45672]
  1-octadecanoyl-2-(9Z-octadecenoyl)-sn-glycero-3-phosphate + CTP + H(+) = 1-octadecanoyl-2-(9Z-octadecenoyl)-sn-glycero-3-cytidine-5'-diphosphate + diphosphate [RHEA:45664]
  1-octadecanoyl-2-(9Z,12Z-octadecadienoyl)-sn-glycero-3-phosphate + CTP + H(+) = 1-octadecanoyl-2-(9Z,12Z-octadecadienoyl)-sn-glycero-3-cytidine-5'-diphosphate + diphosphate [RHEA:45660]
  1,2-di-(9Z-octadecenoyl)-sn-glycero-3-phosphate + CTP + H(+) = 1,2-di-(9Z-octadecenoyl)-sn-glycero-3-cytidine-5'-diphosphate + diphosphate [RHEA:45676]
  1,2-di-(5Z,8Z,11Z,14Z)-eicosatetraenoyl-sn-glycero-3-phosphate + CTP + H(+) = 1,2-di-(5Z,8Z,11Z,14Z-eicosatetraenoyl)-sn-glycero-3-cytidine-5'-diphosphate + diphosphate [RHEA:45656]
Step 3 of 3: phosphatidate cytidylyltransferase (EC 2.7.7.41). Genes: CDS2 (A0A663MA68)
  a 1,2-diacyl-sn-glycero-3-phosphate + CTP + H(+) = a CDP-1,2-diacyl-sn-glycerol + diphosphate [RHEA:16229]
  1-hexadecanoyl-2-(5Z,8Z,11Z,14Z-eicosatetraenoyl)-sn-glycero-3-phosphate + CTP + H(+) = 1-hexadecanoyl-2-(5Z,8Z,11Z,14Z-eicosatetraenoyl)-sn-glycero-3-cytidine-5'-diphosphate + diphosphate [RHEA:45652]
  1-octadecanoyl-2-(4Z,7Z,10Z,13Z,16Z,19Z-docosahexaenoyl)-sn-glycero-3-phosphate + CTP + H(+) = 1-octadecanoyl-2-(4Z,7Z,10Z,13Z,16Z,19Z-docosahexaenoyl)-sn-glycero-3-cytidine-5'-diphosphate + diphosphate [RHEA:45668]
  1,2-di-(9Z-octadecenoyl)-sn-glycero-3-phosphate + CTP + H(+) = 1,2-di-(9Z-octadecenoyl)-sn-glycero-3-cytidine-5'-diphosphate + diphosphate [RHEA:45676]
  1-octadecanoyl-2-(5Z,8Z,11Z,14Z-eicosatetraenoyl)-sn-glycero-3-phosphate + CTP + H(+) = 1-octadecanoyl-2-(5Z,8Z,11Z,14Z-eicosatetraenoyl)-sn-glycero-3-cytidine-5'-diphosphate + diphosphate [RHEA:45648]
  1-octadecanoyl-2-(9Z,12Z-octadecadienoyl)-sn-glycero-3-phosphate + CTP + H(+) = 1-octadecanoyl-2-(9Z,12Z-octadecadienoyl)-sn-glycero-3-cytidine-5'-diphosphate + diphosphate [RHEA:45660]
  1-octadecanoyl-2-(9Z-octadecenoyl)-sn-glycero-3-phosphate + CTP + H(+) = 1-octadecanoyl-2-(9Z-octadecenoyl)-sn-glycero-3-cytidine-5'-diphosphate + diphosphate [RHEA:45664]
  1,2-di-(5Z,8Z,11Z,14Z)-eicosatetraenoyl-sn-glycero-3-phosphate + CTP + H(+) = 1,2-di-(5Z,8Z,11Z,14Z-eicosatetraenoyl)-sn-glycero-3-cytidine-5'-diphosphate + diphosphate [RHEA:45656]
  1,2-di-(9Z,12Z-octadecadienoyl)-sn-glycero-3-phosphate + CTP + H(+) = 1,2-di-(9Z,12Z-octadecadienoyl)-sn-glycero-3-cytidine-5'-diphosphate + diphosphate [RHEA:45672]
Step 3 of 3: phosphatidate cytidylyltransferase (EC 2.7.7.41). Genes: CDS1 (A0A663M1A3)
  a 1,2-diacyl-sn-glycero-3-phosphate + CTP + H(+) = a CDP-1,2-diacyl-sn-glycerol + diphosphate [RHEA:16229]
  1-hexadecanoyl-2-(5Z,8Z,11Z,14Z-eicosatetraenoyl)-sn-glycero-3-phosphate + CTP + H(+) = 1-hexadecanoyl-2-(5Z,8Z,11Z,14Z-eicosatetraenoyl)-sn-glycero-3-cytidine-5'-diphosphate + diphosphate [RHEA:45652]
  1,2-di-(9Z-octadecenoyl)-sn-glycero-3-phosphate + CTP + H(+) = 1,2-di-(9Z-octadecenoyl)-sn-glycero-3-cytidine-5'-diphosphate + diphosphate [RHEA:45676]
  1-octadecanoyl-2-(4Z,7Z,10Z,13Z,16Z,19Z-docosahexaenoyl)-sn-glycero-3-phosphate + CTP + H(+) = 1-octadecanoyl-2-(4Z,7Z,10Z,13Z,16Z,19Z-docosahexaenoyl)-sn-glycero-3-cytidine-5'-diphosphate + diphosphate [RHEA:45668]
  1-octadecanoyl-2-(9Z-octadecenoyl)-sn-glycero-3-phosphate + CTP + H(+) = 1-octadecanoyl-2-(9Z-octadecenoyl)-sn-glycero-3-cytidine-5'-diphosphate + diphosphate [RHEA:45664]
  1-octadecanoyl-2-(9Z,12Z-octadecadienoyl)-sn-glycero-3-phosphate + CTP + H(+) = 1-octadecanoyl-2-(9Z,12Z-octadecadienoyl)-sn-glycero-3-cytidine-5'-diphosphate + diphosphate [RHEA:45660]
  1,2-di-(9Z,12Z-octadecadienoyl)-sn-glycero-3-phosphate + CTP + H(+) = 1,2-di-(9Z,12Z-octadecadienoyl)-sn-glycero-3-cytidine-5'-diphosphate + diphosphate [RHEA:45672]
  1-octadecanoyl-2-(5Z,8Z,11Z,14Z-eicosatetraenoyl)-sn-glycero-3-phosphate + CTP + H(+) = 1-octadecanoyl-2-(5Z,8Z,11Z,14Z-eicosatetraenoyl)-sn-glycero-3-cytidine-5'-diphosphate + diphosphate [RHEA:45648]
  1,2-di-(5Z,8Z,11Z,14Z)-eicosatetraenoyl-sn-glycero-3-phosphate + CTP + H(+) = 1,2-di-(5Z,8Z,11Z,14Z-eicosatetraenoyl)-sn-glycero-3-cytidine-5'-diphosphate + diphosphate [RHEA:45656]
Step 3 of 3: phosphatidate cytidylyltransferase (EC 2.7.7.41). Genes: CDS1 (A0A663M297)
  a 1,2-diacyl-sn-glycero-3-phosphate + CTP + H(+) = a CDP-1,2-diacyl-sn-glycerol + diphosphate [RHEA:16229]
  1-octadecanoyl-2-(9Z,12Z-octadecadienoyl)-sn-glycero-3-phosphate + CTP + H(+) = 1-octadecanoyl-2-(9Z,12Z-octadecadienoyl)-sn-glycero-3-cytidine-5'-diphosphate + diphosphate [RHEA:45660]
  1-hexadecanoyl-2-(5Z,8Z,11Z,14Z-eicosatetraenoyl)-sn-glycero-3-phosphate + CTP + H(+) = 1-hexadecanoyl-2-(5Z,8Z,11Z,14Z-eicosatetraenoyl)-sn-glycero-3-cytidine-5'-diphosphate + diphosphate [RHEA:45652]
  1,2-di-(9Z-octadecenoyl)-sn-glycero-3-phosphate + CTP + H(+) = 1,2-di-(9Z-octadecenoyl)-sn-glycero-3-cytidine-5'-diphosphate + diphosphate [RHEA:45676]
  1-octadecanoyl-2-(9Z-octadecenoyl)-sn-glycero-3-phosphate + CTP + H(+) = 1-octadecanoyl-2-(9Z-octadecenoyl)-sn-glycero-3-cytidine-5'-diphosphate + diphosphate [RHEA:45664]
  1,2-di-(9Z,12Z-octadecadienoyl)-sn-glycero-3-phosphate + CTP + H(+) = 1,2-di-(9Z,12Z-octadecadienoyl)-sn-glycero-3-cytidine-5'-diphosphate + diphosphate [RHEA:45672]
  1-octadecanoyl-2-(4Z,7Z,10Z,13Z,16Z,19Z-docosahexaenoyl)-sn-glycero-3-phosphate + CTP + H(+) = 1-octadecanoyl-2-(4Z,7Z,10Z,13Z,16Z,19Z-docosahexaenoyl)-sn-glycero-3-cytidine-5'-diphosphate + diphosphate [RHEA:45668]
  1-octadecanoyl-2-(5Z,8Z,11Z,14Z-eicosatetraenoyl)-sn-glycero-3-phosphate + CTP + H(+) = 1-octadecanoyl-2-(5Z,8Z,11Z,14Z-eicosatetraenoyl)-sn-glycero-3-cytidine-5'-diphosphate + diphosphate [RHEA:45648]
  1,2-di-(5Z,8Z,11Z,14Z)-eicosatetraenoyl-sn-glycero-3-phosphate + CTP + H(+) = 1,2-di-(5Z,8Z,11Z,14Z-eicosatetraenoyl)-sn-glycero-3-cytidine-5'-diphosphate + diphosphate [RHEA:45656]
Step 3 of 3: phosphatidate cytidylyltransferase (EC 2.7.7.41). Genes: CDS2 (A0A663M864)
  a 1,2-diacyl-sn-glycero-3-phosphate + CTP + H(+) = a CDP-1,2-diacyl-sn-glycerol + diphosphate [RHEA:16229]
  1-octadecanoyl-2-(9Z,12Z-octadecadienoyl)-sn-glycero-3-phosphate + CTP + H(+) = 1-octadecanoyl-2-(9Z,12Z-octadecadienoyl)-sn-glycero-3-cytidine-5'-diphosphate + diphosphate [RHEA:45660]
  1,2-di-(5Z,8Z,11Z,14Z)-eicosatetraenoyl-sn-glycero-3-phosphate + CTP + H(+) = 1,2-di-(5Z,8Z,11Z,14Z-eicosatetraenoyl)-sn-glycero-3-cytidine-5'-diphosphate + diphosphate [RHEA:45656]
  1,2-di-(9Z,12Z-octadecadienoyl)-sn-glycero-3-phosphate + CTP + H(+) = 1,2-di-(9Z,12Z-octadecadienoyl)-sn-glycero-3-cytidine-5'-diphosphate + diphosphate [RHEA:45672]
  1-octadecanoyl-2-(5Z,8Z,11Z,14Z-eicosatetraenoyl)-sn-glycero-3-phosphate + CTP + H(+) = 1-octadecanoyl-2-(5Z,8Z,11Z,14Z-eicosatetraenoyl)-sn-glycero-3-cytidine-5'-diphosphate + diphosphate [RHEA:45648]
  1-octadecanoyl-2-(9Z-octadecenoyl)-sn-glycero-3-phosphate + CTP + H(+) = 1-octadecanoyl-2-(9Z-octadecenoyl)-sn-glycero-3-cytidine-5'-diphosphate + diphosphate [RHEA:45664]
  1,2-di-(9Z-octadecenoyl)-sn-glycero-3-phosphate + CTP + H(+) = 1,2-di-(9Z-octadecenoyl)-sn-glycero-3-cytidine-5'-diphosphate + diphosphate [RHEA:45676]
  1-octadecanoyl-2-(4Z,7Z,10Z,13Z,16Z,19Z-docosahexaenoyl)-sn-glycero-3-phosphate + CTP + H(+) = 1-octadecanoyl-2-(4Z,7Z,10Z,13Z,16Z,19Z-docosahexaenoyl)-sn-glycero-3-cytidine-5'-diphosphate + diphosphate [RHEA:45668]
  1-hexadecanoyl-2-(5Z,8Z,11Z,14Z-eicosatetraenoyl)-sn-glycero-3-phosphate + CTP + H(+) = 1-hexadecanoyl-2-(5Z,8Z,11Z,14Z-eicosatetraenoyl)-sn-glycero-3-cytidine-5'-diphosphate + diphosphate [RHEA:45652]
Step 3 of 3: phosphatidate cytidylyltransferase (EC 2.7.7.41). Genes: CDS2 (A0A663M931)
  a 1,2-diacyl-sn-glycero-3-phosphate + CTP + H(+) = a CDP-1,2-diacyl-sn-glycerol + diphosphate [RHEA:16229]
  1-octadecanoyl-2-(9Z,12Z-octadecadienoyl)-sn-glycero-3-phosphate + CTP + H(+) = 1-octadecanoyl-2-(9Z,12Z-octadecadienoyl)-sn-glycero-3-cytidine-5'-diphosphate + diphosphate [RHEA:45660]
  1-octadecanoyl-2-(4Z,7Z,10Z,13Z,16Z,19Z-docosahexaenoyl)-sn-glycero-3-phosphate + CTP + H(+) = 1-octadecanoyl-2-(4Z,7Z,10Z,13Z,16Z,19Z-docosahexaenoyl)-sn-glycero-3-cytidine-5'-diphosphate + diphosphate [RHEA:45668]
  1-hexadecanoyl-2-(5Z,8Z,11Z,14Z-eicosatetraenoyl)-sn-glycero-3-phosphate + CTP + H(+) = 1-hexadecanoyl-2-(5Z,8Z,11Z,14Z-eicosatetraenoyl)-sn-glycero-3-cytidine-5'-diphosphate + diphosphate [RHEA:45652]
  1,2-di-(9Z-octadecenoyl)-sn-glycero-3-phosphate + CTP + H(+) = 1,2-di-(9Z-octadecenoyl)-sn-glycero-3-cytidine-5'-diphosphate + diphosphate [RHEA:45676]
  1,2-di-(5Z,8Z,11Z,14Z)-eicosatetraenoyl-sn-glycero-3-phosphate + CTP + H(+) = 1,2-di-(5Z,8Z,11Z,14Z-eicosatetraenoyl)-sn-glycero-3-cytidine-5'-diphosphate + diphosphate [RHEA:45656]
  1-octadecanoyl-2-(5Z,8Z,11Z,14Z-eicosatetraenoyl)-sn-glycero-3-phosphate + CTP + H(+) = 1-octadecanoyl-2-(5Z,8Z,11Z,14Z-eicosatetraenoyl)-sn-glycero-3-cytidine-5'-diphosphate + diphosphate [RHEA:45648]
  1,2-di-(9Z,12Z-octadecadienoyl)-sn-glycero-3-phosphate + CTP + H(+) = 1,2-di-(9Z,12Z-octadecadienoyl)-sn-glycero-3-cytidine-5'-diphosphate + diphosphate [RHEA:45672]
  1-octadecanoyl-2-(9Z-octadecenoyl)-sn-glycero-3-phosphate + CTP + H(+) = 1-octadecanoyl-2-(9Z-octadecenoyl)-sn-glycero-3-cytidine-5'-diphosphate + diphosphate [RHEA:45664]
Step 3 of 3: phosphatidate cytidylyltransferase (EC 2.7.7.41). Genes: CDS1 (A0A663M275)
  a 1,2-diacyl-sn-glycero-3-phosphate + CTP + H(+) = a CDP-1,2-diacyl-sn-glycerol + diphosphate [RHEA:16229]
  1-octadecanoyl-2-(9Z-octadecenoyl)-sn-glycero-3-phosphate + CTP + H(+) = 1-octadecanoyl-2-(9Z-octadecenoyl)-sn-glycero-3-cytidine-5'-diphosphate + diphosphate [RHEA:45664]
  1-octadecanoyl-2-(5Z,8Z,11Z,14Z-eicosatetraenoyl)-sn-glycero-3-phosphate + CTP + H(+) = 1-octadecanoyl-2-(5Z,8Z,11Z,14Z-eicosatetraenoyl)-sn-glycero-3-cytidine-5'-diphosphate + diphosphate [RHEA:45648]
  1,2-di-(5Z,8Z,11Z,14Z)-eicosatetraenoyl-sn-glycero-3-phosphate + CTP + H(+) = 1,2-di-(5Z,8Z,11Z,14Z-eicosatetraenoyl)-sn-glycero-3-cytidine-5'-diphosphate + diphosphate [RHEA:45656]
  1,2-di-(9Z,12Z-octadecadienoyl)-sn-glycero-3-phosphate + CTP + H(+) = 1,2-di-(9Z,12Z-octadecadienoyl)-sn-glycero-3-cytidine-5'-diphosphate + diphosphate [RHEA:45672]
  1-octadecanoyl-2-(4Z,7Z,10Z,13Z,16Z,19Z-docosahexaenoyl)-sn-glycero-3-phosphate + CTP + H(+) = 1-octadecanoyl-2-(4Z,7Z,10Z,13Z,16Z,19Z-docosahexaenoyl)-sn-glycero-3-cytidine-5'-diphosphate + diphosphate [RHEA:45668]
  1-octadecanoyl-2-(9Z,12Z-octadecadienoyl)-sn-glycero-3-phosphate + CTP + H(+) = 1-octadecanoyl-2-(9Z,12Z-octadecadienoyl)-sn-glycero-3-cytidine-5'-diphosphate + diphosphate [RHEA:45660]
  1,2-di-(9Z-octadecenoyl)-sn-glycero-3-phosphate + CTP + H(+) = 1,2-di-(9Z-octadecenoyl)-sn-glycero-3-cytidine-5'-diphosphate + diphosphate [RHEA:45676]
  1-hexadecanoyl-2-(5Z,8Z,11Z,14Z-eicosatetraenoyl)-sn-glycero-3-phosphate + CTP + H(+) = 1-hexadecanoyl-2-(5Z,8Z,11Z,14Z-eicosatetraenoyl)-sn-glycero-3-cytidine-5'-diphosphate + diphosphate [RHEA:45652]
Step 3 of 3: phosphatidate cytidylyltransferase (EC 2.7.7.41). Genes: CDS1 (A0A663M0V7)
  a 1,2-diacyl-sn-glycero-3-phosphate + CTP + H(+) = a CDP-1,2-diacyl-sn-glycerol + diphosphate [RHEA:16229]
  1-octadecanoyl-2-(9Z-octadecenoyl)-sn-glycero-3-phosphate + CTP + H(+) = 1-octadecanoyl-2-(9Z-octadecenoyl)-sn-glycero-3-cytidine-5'-diphosphate + diphosphate [RHEA:45664]
  1-hexadecanoyl-2-(5Z,8Z,11Z,14Z-eicosatetraenoyl)-sn-glycero-3-phosphate + CTP + H(+) = 1-hexadecanoyl-2-(5Z,8Z,11Z,14Z-eicosatetraenoyl)-sn-glycero-3-cytidine-5'-diphosphate + diphosphate [RHEA:45652]
  1,2-di-(5Z,8Z,11Z,14Z)-eicosatetraenoyl-sn-glycero-3-phosphate + CTP + H(+) = 1,2-di-(5Z,8Z,11Z,14Z-eicosatetraenoyl)-sn-glycero-3-cytidine-5'-diphosphate + diphosphate [RHEA:45656]
  1-octadecanoyl-2-(9Z,12Z-octadecadienoyl)-sn-glycero-3-phosphate + CTP + H(+) = 1-octadecanoyl-2-(9Z,12Z-octadecadienoyl)-sn-glycero-3-cytidine-5'-diphosphate + diphosphate [RHEA:45660]
  1-octadecanoyl-2-(5Z,8Z,11Z,14Z-eicosatetraenoyl)-sn-glycero-3-phosphate + CTP + H(+) = 1-octadecanoyl-2-(5Z,8Z,11Z,14Z-eicosatetraenoyl)-sn-glycero-3-cytidine-5'-diphosphate + diphosphate [RHEA:45648]
  1-octadecanoyl-2-(4Z,7Z,10Z,13Z,16Z,19Z-docosahexaenoyl)-sn-glycero-3-phosphate + CTP + H(+) = 1-octadecanoyl-2-(4Z,7Z,10Z,13Z,16Z,19Z-docosahexaenoyl)-sn-glycero-3-cytidine-5'-diphosphate + diphosphate [RHEA:45668]
  1,2-di-(9Z,12Z-octadecadienoyl)-sn-glycero-3-phosphate + CTP + H(+) = 1,2-di-(9Z,12Z-octadecadienoyl)-sn-glycero-3-cytidine-5'-diphosphate + diphosphate [RHEA:45672]
  1,2-di-(9Z-octadecenoyl)-sn-glycero-3-phosphate + CTP + H(+) = 1,2-di-(9Z-octadecenoyl)-sn-glycero-3-cytidine-5'-diphosphate + diphosphate [RHEA:45676]
Step 3 of 3: phosphatidate cytidylyltransferase (EC 2.7.7.41). Genes: CDS1 (A0A663M0T2)
  a 1,2-diacyl-sn-glycero-3-phosphate + CTP + H(+) = a CDP-1,2-diacyl-sn-glycerol + diphosphate [RHEA:16229]
  1-octadecanoyl-2-(4Z,7Z,10Z,13Z,16Z,19Z-docosahexaenoyl)-sn-glycero-3-phosphate + CTP + H(+) = 1-octadecanoyl-2-(4Z,7Z,10Z,13Z,16Z,19Z-docosahexaenoyl)-sn-glycero-3-cytidine-5'-diphosphate + diphosphate [RHEA:45668]
  1-hexadecanoyl-2-(5Z,8Z,11Z,14Z-eicosatetraenoyl)-sn-glycero-3-phosphate + CTP + H(+) = 1-hexadecanoyl-2-(5Z,8Z,11Z,14Z-eicosatetraenoyl)-sn-glycero-3-cytidine-5'-diphosphate + diphosphate [RHEA:45652]
  1,2-di-(9Z-octadecenoyl)-sn-glycero-3-phosphate + CTP + H(+) = 1,2-di-(9Z-octadecenoyl)-sn-glycero-3-cytidine-5'-diphosphate + diphosphate [RHEA:45676]
  1,2-di-(9Z,12Z-octadecadienoyl)-sn-glycero-3-phosphate + CTP + H(+) = 1,2-di-(9Z,12Z-octadecadienoyl)-sn-glycero-3-cytidine-5'-diphosphate + diphosphate [RHEA:45672]
  1-octadecanoyl-2-(9Z-octadecenoyl)-sn-glycero-3-phosphate + CTP + H(+) = 1-octadecanoyl-2-(9Z-octadecenoyl)-sn-glycero-3-cytidine-5'-diphosphate + diphosphate [RHEA:45664]
  1,2-di-(5Z,8Z,11Z,14Z)-eicosatetraenoyl-sn-glycero-3-phosphate + CTP + H(+) = 1,2-di-(5Z,8Z,11Z,14Z-eicosatetraenoyl)-sn-glycero-3-cytidine-5'-diphosphate + diphosphate [RHEA:45656]
  1-octadecanoyl-2-(5Z,8Z,11Z,14Z-eicosatetraenoyl)-sn-glycero-3-phosphate + CTP + H(+) = 1-octadecanoyl-2-(5Z,8Z,11Z,14Z-eicosatetraenoyl)-sn-glycero-3-cytidine-5'-diphosphate + diphosphate [RHEA:45648]
  1-octadecanoyl-2-(9Z,12Z-octadecadienoyl)-sn-glycero-3-phosphate + CTP + H(+) = 1-octadecanoyl-2-(9Z,12Z-octadecadienoyl)-sn-glycero-3-cytidine-5'-diphosphate + diphosphate [RHEA:45660]
Step 3 of 3: phosphatidate cytidylyltransferase (EC 2.7.7.41). Genes: CDS2 (A0A663M912)
  a 1,2-diacyl-sn-glycero-3-phosphate + CTP + H(+) = a CDP-1,2-diacyl-sn-glycerol + diphosphate [RHEA:16229]
  1-octadecanoyl-2-(4Z,7Z,10Z,13Z,16Z,19Z-docosahexaenoyl)-sn-glycero-3-phosphate + CTP + H(+) = 1-octadecanoyl-2-(4Z,7Z,10Z,13Z,16Z,19Z-docosahexaenoyl)-sn-glycero-3-cytidine-5'-diphosphate + diphosphate [RHEA:45668]
  1,2-di-(9Z-octadecenoyl)-sn-glycero-3-phosphate + CTP + H(+) = 1,2-di-(9Z-octadecenoyl)-sn-glycero-3-cytidine-5'-diphosphate + diphosphate [RHEA:45676]
  1-hexadecanoyl-2-(5Z,8Z,11Z,14Z-eicosatetraenoyl)-sn-glycero-3-phosphate + CTP + H(+) = 1-hexadecanoyl-2-(5Z,8Z,11Z,14Z-eicosatetraenoyl)-sn-glycero-3-cytidine-5'-diphosphate + diphosphate [RHEA:45652]
  1,2-di-(9Z,12Z-octadecadienoyl)-sn-glycero-3-phosphate + CTP + H(+) = 1,2-di-(9Z,12Z-octadecadienoyl)-sn-glycero-3-cytidine-5'-diphosphate + diphosphate [RHEA:45672]
  1-octadecanoyl-2-(9Z-octadecenoyl)-sn-glycero-3-phosphate + CTP + H(+) = 1-octadecanoyl-2-(9Z-octadecenoyl)-sn-glycero-3-cytidine-5'-diphosphate + diphosphate [RHEA:45664]
  1-octadecanoyl-2-(5Z,8Z,11Z,14Z-eicosatetraenoyl)-sn-glycero-3-phosphate + CTP + H(+) = 1-octadecanoyl-2-(5Z,8Z,11Z,14Z-eicosatetraenoyl)-sn-glycero-3-cytidine-5'-diphosphate + diphosphate [RHEA:45648]
  1,2-di-(5Z,8Z,11Z,14Z)-eicosatetraenoyl-sn-glycero-3-phosphate + CTP + H(+) = 1,2-di-(5Z,8Z,11Z,14Z-eicosatetraenoyl)-sn-glycero-3-cytidine-5'-diphosphate + diphosphate [RHEA:45656]
  1-octadecanoyl-2-(9Z,12Z-octadecadienoyl)-sn-glycero-3-phosphate + CTP + H(+) = 1-octadecanoyl-2-(9Z,12Z-octadecadienoyl)-sn-glycero-3-cytidine-5'-diphosphate + diphosphate [RHEA:45660]
Step 3 of 3: phosphatidate cytidylyltransferase (EC 2.7.7.41). Genes: CDS2 (A0A663M940)
  a 1,2-diacyl-sn-glycero-3-phosphate + CTP + H(+) = a CDP-1,2-diacyl-sn-glycerol + diphosphate [RHEA:16229]
  1,2-di-(9Z-octadecenoyl)-sn-glycero-3-phosphate + CTP + H(+) = 1,2-di-(9Z-octadecenoyl)-sn-glycero-3-cytidine-5'-diphosphate + diphosphate [RHEA:45676]
  1,2-di-(5Z,8Z,11Z,14Z)-eicosatetraenoyl-sn-glycero-3-phosphate + CTP + H(+) = 1,2-di-(5Z,8Z,11Z,14Z-eicosatetraenoyl)-sn-glycero-3-cytidine-5'-diphosphate + diphosphate [RHEA:45656]
  1-octadecanoyl-2-(9Z,12Z-octadecadienoyl)-sn-glycero-3-phosphate + CTP + H(+) = 1-octadecanoyl-2-(9Z,12Z-octadecadienoyl)-sn-glycero-3-cytidine-5'-diphosphate + diphosphate [RHEA:45660]
  1-octadecanoyl-2-(4Z,7Z,10Z,13Z,16Z,19Z-docosahexaenoyl)-sn-glycero-3-phosphate + CTP + H(+) = 1-octadecanoyl-2-(4Z,7Z,10Z,13Z,16Z,19Z-docosahexaenoyl)-sn-glycero-3-cytidine-5'-diphosphate + diphosphate [RHEA:45668]
  1,2-di-(9Z,12Z-octadecadienoyl)-sn-glycero-3-phosphate + CTP + H(+) = 1,2-di-(9Z,12Z-octadecadienoyl)-sn-glycero-3-cytidine-5'-diphosphate + diphosphate [RHEA:45672]
  1-octadecanoyl-2-(9Z-octadecenoyl)-sn-glycero-3-phosphate + CTP + H(+) = 1-octadecanoyl-2-(9Z-octadecenoyl)-sn-glycero-3-cytidine-5'-diphosphate + diphosphate [RHEA:45664]
  1-hexadecanoyl-2-(5Z,8Z,11Z,14Z-eicosatetraenoyl)-sn-glycero-3-phosphate + CTP + H(+) = 1-hexadecanoyl-2-(5Z,8Z,11Z,14Z-eicosatetraenoyl)-sn-glycero-3-cytidine-5'-diphosphate + diphosphate [RHEA:45652]
  1-octadecanoyl-2-(5Z,8Z,11Z,14Z-eicosatetraenoyl)-sn-glycero-3-phosphate + CTP + H(+) = 1-octadecanoyl-2-(5Z,8Z,11Z,14Z-eicosatetraenoyl)-sn-glycero-3-cytidine-5'-diphosphate + diphosphate [RHEA:45648]
